Glycolysis / Gluconeogenesis - Macrococcus brunensis
KEGG pathway mbru00010
Organism: Macrococcus brunensis (Prokaryotes > Bacteria > Bacilli > Macrococcus)
Derived from the reference map by orthology, which does not show that the pathway is active here.
Class: Metabolism > Carbohydrate metabolism

Glycolysis is the process of converting glucose into pyruvate and generating small amounts of ATP (energy) and NADH (reducing power). It is a central pathway that produces important precursor metabolites: six-carbon compounds of glucose-6P and fructose-6P and three-carbon compounds of glycerone-P, glyceraldehyde-3P, glycerate-3P, phosphoenolpyruvate, and pyruvate. Acetyl-CoA, another important precursor metabolite, is produced by oxidative decarboxylation of pyruvate. When the enzyme genes of this pathway are examined in completely sequenced genomes, the reaction steps of three-carbon compounds from glycerone-P to pyruvate form a conserved core module, which is found in almost all organisms and which sometimes contains operon structures in bacterial genomes. Gluconeogenesis is a synthesis pathway of glucose from noncarbohydrate precursors. It is essentially a reversal of glycolysis with minor variations of alternative paths.

Glycolysis (Embden-Meyerhof pathway), glucose => pyruvate (module M00001, complete in this genome)
1. alpha-D-Glucose => alpha-D-Glucose 6-phosphate. ATP + alpha-D-Glucose <=> ADP + alpha-D-Glucose 6-phosphate (R01786, EC 2.7.1.2). Catalysed by glucokinase: MGG13_06850.
2. alpha-D-Glucose 6-phosphate <=> D-Fructose 6-phosphate (R13199, EC 5.3.1.9). Catalysed by glucose-6-phosphate isomerase: MGG13_03690.
3. D-Fructose 6-phosphate => D-Fructose 1,6-bisphosphate. ATP + D-Fructose 6-phosphate <=> ADP + D-Fructose 1,6-bisphosphate (R00756, EC 2.7.1.11). Catalysed by 6-phosphofructokinase 1: pfkA (MGG13_07855).
4. D-Fructose 1,6-bisphosphate <=> Glycerone phosphate + D-Glyceraldehyde 3-phosphate (R01068, EC 4.1.2.13). Catalysed by fructose-bisphosphate aldolase, class II: MGG13_10020.
5. Glycerone phosphate <=> D-Glyceraldehyde 3-phosphate. D-Glyceraldehyde 3-phosphate <=> Glycerone phosphate (R01015, EC 5.3.1.1). Catalysed by triosephosphate isomerase (TIM): tpiA (MGG13_03355).
6. D-Glyceraldehyde 3-phosphate <=> 3-Phospho-D-glyceroyl phosphate. D-Glyceraldehyde 3-phosphate + Orthophosphate + NAD+ <=> 3-Phospho-D-glyceroyl phosphate + NADH + H+ (R01061, EC 1.2.1.12, 1.2.1.59). Catalysed by glyceraldehyde 3-phosphate dehydrogenase (phosphorylating): gap (MGG13_03345); glyceraldehyde-3-phosphate dehydrogenase (NAD(P)+) (phosphorylating): MGG13_07805. Alternatively: D-Glyceraldehyde 3-phosphate + Orthophosphate + NADP+ <=> 3-Phospho-D-glyceroyl phosphate + NADPH + H+ (R01063, EC 1.2.1.59). Catalysed by glyceraldehyde-3-phosphate dehydrogenase (NAD(P)+) (phosphorylating): MGG13_07805.
7. 3-Phospho-D-glyceroyl phosphate <=> 3-Phospho-D-glycerate. ATP + 3-Phospho-D-glycerate <=> ADP + 3-Phospho-D-glyceroyl phosphate (R01512, EC 2.7.2.3). Catalysed by phosphoglycerate kinase: MGG13_03350.
8. 3-Phospho-D-glycerate <=> 2-Phospho-D-glycerate. 2-Phospho-D-glycerate <=> 3-Phospho-D-glycerate (R01518, EC 5.4.2.12). Catalysed by 2,3-bisphosphoglycerate-independent phosphoglycerate mutase: gpmI (MGG13_03360).
9. 2-Phospho-D-glycerate <=> Phosphoenolpyruvate. 2-Phospho-D-glycerate <=> Phosphoenolpyruvate + H2O (R00658, EC 4.2.1.11). Catalysed by enolase 1/2/3: eno (MGG13_03365).
10. Phosphoenolpyruvate => Pyruvate. ATP + Pyruvate <=> ADP + Phosphoenolpyruvate (R00200, EC 2.7.1.40). Catalysed by pyruvate kinase: pyk (MGG13_07850).

Gluconeogenesis, oxaloacetate => fructose-6P (module M00003, complete in this genome)
1. Oxaloacetate => Phosphoenolpyruvate. ATP + Oxaloacetate <=> ADP + Phosphoenolpyruvate + CO2 (R00341, EC 4.1.1.49). Catalysed by phosphoenolpyruvate carboxykinase (ATP): pckA (MGG13_08415).
2. Phosphoenolpyruvate <=> 2-Phospho-D-glycerate. Reaction R00658 (eno), as in step 9 of module M00001.
3. 2-Phospho-D-glycerate <=> 3-Phospho-D-glycerate. Reaction R01518 (gpmI), as in step 8 of module M00001.
4. 3-Phospho-D-glycerate <=> 3-Phospho-D-glyceroyl phosphate. Reaction R01512 (MGG13_03350), as in step 7 of module M00001.
5. 3-Phospho-D-glyceroyl phosphate <=> D-Glyceraldehyde 3-phosphate. Reaction R01061 (gap, MGG13_07805), as in step 6 of module M00001. Alternatively: Reaction R01063 (MGG13_07805), as in step 6 of module M00001.
6. D-Glyceraldehyde 3-phosphate <=> Glycerone phosphate. Reaction R01015 (tpiA), as in step 5 of module M00001.
7. Glycerone phosphate + D-Glyceraldehyde 3-phosphate <=> D-Fructose 1,6-bisphosphate. Reaction R01068 (MGG13_10020), as in step 4 of module M00001.
8. D-Fructose 1,6-bisphosphate => D-Fructose 6-phosphate. D-Fructose 1,6-bisphosphate + H2O <=> D-Fructose 6-phosphate + Orthophosphate (R00762, EC 3.1.3.11). Catalysed by fructose-1,6-bisphosphatase II: glpX (MGG13_10005).

Pyruvate oxidation, pyruvate => acetyl-CoA (module M00307, complete in this genome)
1. Pyruvate + Thiamin diphosphate => 2-(alpha-Hydroxyethyl)thiamine diphosphate. Pyruvate + Thiamin diphosphate <=> 2-(alpha-Hydroxyethyl)thiamine diphosphate + CO2 (R00014, EC 1.2.4.1). Catalysed by pyruvate dehydrogenase E1 component subunit alpha: pdhA (MGG13_04305); pyruvate dehydrogenase E1 component subunit beta: MGG13_04310.
2. 2-(alpha-Hydroxyethyl)thiamine diphosphate + Enzyme N6-(lipoyl)lysine <=> [Dihydrolipoyllysine-residue acetyltransferase] S-acetyldihydrolipoyllysine + Thiamin diphosphate (R03270, EC 1.2.4.1). Catalysed by pyruvate dehydrogenase E1 component subunit alpha: pdhA; pyruvate dehydrogenase E1 component subunit beta: MGG13_04310.
3. [Dihydrolipoyllysine-residue acetyltransferase] S-acetyldihydrolipoyllysine <=> Acetyl-CoA + Enzyme N6-(dihydrolipoyl)lysine. Acetyl-CoA + Enzyme N6-(dihydrolipoyl)lysine <=> CoA + [Dihydrolipoyllysine-residue acetyltransferase] S-acetyldihydrolipoyllysine (R02569, EC 2.3.1.12). Catalysed by pyruvate dehydrogenase E2 component (dihydrolipoyllysine-residue acetyltransferase): MGG13_04315.
- Alternative to steps 1-3: Pyruvate => Acetyl-CoA. Pyruvate + CoA + NAD+ <=> Acetyl-CoA + CO2 + NADH + H+ (R00209, EC 1.2.1.104). Catalysed by pyruvate dehydrogenase E1 component subunit alpha: pdhA; pyruvate dehydrogenase E1 component subunit beta: MGG13_04310; dihydrolipoyl dehydrogenase: lpdA (MGG13_00390), lpdA (MGG13_04320); pyruvate dehydrogenase E2 component (dihydrolipoyllysine-residue acetyltransferase): MGG13_04315. Alternatively: 2 Reduced ferredoxin + Acetyl-CoA + CO2 + 2 H+ <=> 2 Oxidized ferredoxin + Pyruvate + CoA (R01196, EC 1.2.7.11). Catalysed by 2-oxoglutarate/2-oxoacid ferredoxin oxidoreductase subunit alpha: MGG13_05365; 2-oxoglutarate/2-oxoacid ferredoxin oxidoreductase subunit beta: MGG13_05370.
4. Enzyme N6-(dihydrolipoyl)lysine <=> Enzyme N6-(lipoyl)lysine. Enzyme N6-(dihydrolipoyl)lysine + NAD+ <=> Enzyme N6-(lipoyl)lysine + NADH + H+ (R07618, EC 1.8.1.4). Catalysed by dihydrolipoyl dehydrogenase: lpdA.

Further reactions
- alpha-D-Glucose <=> beta-D-Glucose (R01602, EC 5.1.3.3). Catalysed by aldose 1-epimerase: MGG13_10245.
- beta-D-Glucose => beta-D-Glucose 6-phosphate. ATP + beta-D-Glucose <=> ADP + beta-D-Glucose 6-phosphate (R01600, EC 2.7.1.2). Catalysed by glucokinase: MGG13_06850.
- alpha-D-Glucose 6-phosphate <=> beta-D-Glucose 6-phosphate (R02739, EC 5.3.1.9). Catalysed by glucose-6-phosphate isomerase: MGG13_03690.
- alpha-D-Glucose 6-phosphate <=> beta-D-Fructose 6-phosphate (R02740, EC 5.3.1.9). Catalysed by glucose-6-phosphate isomerase: MGG13_03690.
- Pyruvate <=> Phosphoenolpyruvate. ATP + Pyruvate + Orthophosphate <=> AMP + Phosphoenolpyruvate + Diphosphate (R00206, EC 2.7.9.1). Catalysed by pyruvate, orthophosphate dikinase: ppdK (MGG13_01985).
- Acetate => Acetyl-CoA. ATP + Acetate + CoA <=> AMP + Diphosphate + Acetyl-CoA (R00235, EC 6.2.1.1). Catalysed by acetyl-CoA synthetase: acsA (MGG13_04935).
- Acetaldehyde <=> Acetate. Acetaldehyde + NAD+ + H2O <=> Acetate + NADH + H+ (R00710, EC 1.2.1.3). Catalysed by aldehyde dehydrogenase (NAD+): MGG13_04920.
- (S)-Lactate <=> Pyruvate. (S)-Lactate + NAD+ <=> Pyruvate + NADH + H+ (R00703, EC 1.1.1.27). Catalysed by L-lactate dehydrogenase: MGG13_00920.
- Ethanol <=> Acetaldehyde. Ethanol + NAD+ <=> Acetaldehyde + NADH + H+ (R00754, EC 1.1.1.1). Catalysed by S-(hydroxymethyl)glutathione dehydrogenase / alcohol dehydrogenase: MGG13_00745.
- D-Glucose 1-phosphate <=> alpha-D-Glucose 6-phosphate (R00959, EC 5.4.2.2). Catalysed by phosphoglucomutase: MGG13_04685.
- D-Glucose => alpha-D-Glucose 6-phosphate. Protein N(pi)-phospho-L-histidine + D-Glucose <=> Protein histidine + alpha-D-Glucose 6-phosphate (R02738, EC 2.7.1.199). Catalysed by sugar PTS system EIIA component: MGG13_06205; glucose PTS system EIICBA or EIICB component: ptsG (MGG13_06005).
- Salicin => Salicin 6-phosphate. Protein N(pi)-phospho-L-histidine + Salicin <=> Protein histidine + Salicin 6-phosphate (R04394, EC 2.7.1.-). Catalysed by sugar PTS system EIIA component: MGG13_06205.
- Salicin 6-phosphate => beta-D-Glucose 6-phosphate. Salicin 6-phosphate + H2O <=> Salicyl alcohol + beta-D-Glucose 6-phosphate (R05134, EC 3.2.1.86). Catalysed by 6-phospho-beta-glucosidase: MGG13_08265.
- Arbutin => Arbutin 6-phosphate. Protein N(pi)-phospho-L-histidine + Arbutin <=> Protein histidine + Arbutin 6-phosphate (R05132, EC 2.7.1.-). Catalysed by sugar PTS system EIIA component: MGG13_06205.
- Arbutin 6-phosphate => beta-D-Glucose 6-phosphate. Arbutin 6-phosphate + H2O <=> Hydroquinone + beta-D-Glucose 6-phosphate (R05133, EC 3.2.1.86). Catalysed by 6-phospho-beta-glucosidase: MGG13_08265.

Compounds on the reference map, across all species
Pyruvate; Acetyl-CoA; D-Glucose; Acetate; Oxaloacetate; Thiamin diphosphate; Phosphoenolpyruvate; Acetaldehyde; D-Fructose 6-phosphate; D-Glucose 1-phosphate; Glycerone phosphate; D-Glyceraldehyde 3-phosphate; (S)-Lactate; 3-Phospho-D-glycerate; beta-D-Glucose; 3-Phospho-D-glyceroyl phosphate; alpha-D-Glucose; D-Fructose 1,6-bisphosphate; Ethanol; 2-Phospho-D-glycerate; alpha-D-Glucose 6-phosphate; 2,3-Bisphospho-D-glycerate; beta-D-Glucose 6-phosphate; Salicin; 2-(alpha-Hydroxyethyl)thiamine diphosphate; Arbutin; Arbutin 6-phosphate; Salicin 6-phosphate; Enzyme N6-(lipoyl)lysine; Enzyme N6-(dihydrolipoyl)lysine; [Dihydrolipoyllysine-residue acetyltransferase] S-acetyldihydrolipoyllysine

Modules complete in this genome
- Glycolysis, core module involving three-carbon compounds (M00002)
- Gluconeogenesis, oxaloacetate => fructose-6P (M00003)
- Glycolysis (Embden-Meyerhof pathway), glucose => pyruvate (M00001)
- Pyruvate oxidation, pyruvate => acetyl-CoA (M00307)

Related pathways
- Citrate cycle (TCA cycle); Pentose phosphate pathway; Starch and sucrose metabolism; Pyruvate metabolism; Propanoate metabolism; Carbon fixation by Calvin cycle
